A KEGG organism pathway
Organism: Gordonia phthalatica (Prokaryotes > Bacteria > Actinomycetota > Gordonia)
Genes are placed on KEGG's reference pathway by orthology. The organism may not use every step.
Only part of this genome's gene assignments is listed here.

## Genes
- ACH46_16605: preprotein translocase subunit SecE [K03073]
- ACH46_20700: protein translocase component YidC [K03217]

The pathway described above: Bacterial secretion system - Gordonia phthalatica
KEGG pathway goq03070
Class: Environmental Information Processing > Membrane transport
